Organism: Solanum tuberosum
Source: MapMan bin assignment (Mercator4 v7, UniTato)

Component (1):
Soltu.DM.12G025650

Component (1):
Soltu.DM.05G002860

MapMan bin: Cell division > meiotic recombination > DNA strand exchange > HOP2-MND1 presynaptic filament stabilization complex
Identifier: 12.3.4.4
Parent bin: Cell division > meiotic recombination > DNA strand exchange
Child terms with annotated genes: Cell division > meiotic recombination > DNA strand exchange > HOP2-MND1 presynaptic filament stabilization complex > component *(MND1) (1); Cell division > meiotic recombination > DNA strand exchange > HOP2-MND1 presynaptic filament stabilization complex > component *(HOP2) (1)
